L-arabinose degradation via L-ribulose in Micromonospora inositola

Class: Carbohydrate degradation. Proteins placed by automatic annotation (unreviewed entries).

Sub-pathway: D-xylulose 5-phosphate from L-arabinose (bacterial route)
Step 1 of 3: L-arabinose isomerase (EC 5.3.1.4). Genes: araA (GA0070613_4085, A0A1C5J5W9)
  beta-L-arabinopyranose = L-ribulose [RHEA:14821]
Step 2 of 3: ribulokinase (EC 2.7.1.16). Genes: araB (GA0070613_4083, A0A1C5J7F7)
  D-ribulose + ATP = D-ribulose 5-phosphate + ADP + H(+) [RHEA:17601]
  L-ribulose + ATP = L-ribulose 5-phosphate + ADP + H(+) [RHEA:22072]
